Organism: Pseudooceanicola albus. Proteins placed by automatic annotation (unreviewed entries).

Sub-pathway: XMP from xanthine
Step 1 of 1: xanthine phosphoribosyltransferase (EC 2.4.2.22); hypoxanthine phosphoribosyltransferase (EC 2.4.2.8). Genes: gpt (GR170_22530, A0A6L7GB80)
  XMP + diphosphate = xanthine + 5-phospho-alpha-D-ribose 1-diphosphate [RHEA:10800]
  IMP + diphosphate = hypoxanthine + 5-phospho-alpha-D-ribose 1-diphosphate [RHEA:17973]
  GMP + diphosphate = guanine + 5-phospho-alpha-D-ribose 1-diphosphate [RHEA:25424]

Pathway: XMP biosynthesis via salvage pathway (purine metabolism) in Pseudooceanicola albus.
